# Quorum sensing - Mycolicibacterium boenickei
KEGG pathway mbok02024
Organism: Mycolicibacterium boenickei (Prokaryotes > Bacteria > Actinomycetota > Mycolicibacterium)
Derived from the reference map by orthology, which does not show that the pathway is active here.
Class: Cellular Processes > Cellular community - prokaryotes

Quorum sensing (QS) is a regulatory system that allows bacteria to share information about cell density and adjust gene expression accordingly. All QS bacteria produce and release chemical signal molecules called autoinducers (AIs) that increase in concentration as a function of cell density. The most commonly studied AIs belong to one of the following three categories: acylated homoserine lactones, also referred to as AI-1, used by Gram-negative bacteria; peptide signals, used by Gram-positive bacteria; and AI-2, used by both Gram-negative and Gram-positive bacteria. QS can be divided into at least 4 steps: production of AIs by the bacterial cell; release of AIs, either actively or passively, into the surrounding environment; recognition of AIs by specific receptors; and leading to changes in gene regulation once they exceed a threshold concentration. The processes controlled by QS include virulence, competence, conjugation, antibiotic production, motility, sporulation, and biofilm formation.

[Genes]
trpE (MBOE_44080): anthranilate synthase component 1 [K01657; EC 4.1.3.27]
aroG (MBOE_36870): phospho-2-dehydro-3-deoxyheptonate aldolase AroG [K01626; EC 2.5.1.54]
MBOE_47740: phospho-2-dehydro-3-deoxyheptonate aldolase [K01626; EC 2.5.1.54]
MBOE_25690: DNA-binding response regulator [K07667]
MBOE_60340: glutamate decarboxylase [K01580; EC 4.1.1.15]
MBOE_50380: amino acid permease [K20265]
MBOE_10320: ABC transporter substrate-binding protein [K02055]
MBOE_57270: ABC transporter [K02055]
MBOE_10300: ABC transporter permease [K02053]
MBOE_57250: polyamine ABC transporter permease [K02053]
MBOE_10310: ABC transporter permease [K02054]
MBOE_57260: ABC transporter permease [K02054]
MBOE_10290: ABC transporter ATP-binding protein [K02052]
MBOE_57240: polyamine-transporting ATPase [K02052]
MBOE_31920: hypothetical protein [K01999]
MBOE_38730: ABC transporter substrate-binding protein [K01999]
MBOE_43580: branched chain amino acid ABC transporter substrate-binding protein [K01999]
MBOE_43570: branched-chain amino acid ABC transporter permease [K01997]
MBOE_43560: branched-chain amino acid ABC transporter permease [K01998]
MBOE_43550: ABC transporter ATP-binding protein [K01995]
MBOE_43540: ABC transporter ATP-binding protein [K01996]
MBOE_52260: MBL fold metallo-hydrolase [K13075; EC 3.1.1.81]
MBOE_09090: AMP-dependent ligase [K01897; EC 6.2.1.3]
MBOE_36780: long-chain-fatty-acid--CoA ligase [K01897; EC 6.2.1.3]
MBOE_53230: hypothetical protein [K01897; EC 6.2.1.3]
MBOE_06360: Crp/Fnr family transcriptional regulator [K10914]
MBOE_16690: Crp/Fnr family transcriptional regulator [K10914]
ribD (MBOE_45700): bifunctional diaminohydroxyphosphoribosylaminopyrimidine deaminase/5-amino-6-(5-phosphoribosylamino)uracil reductase [K11752; EC 3.5.4.26, 1.1.1.193]
MBOE_05880: peptide ABC transporter substrate-binding protein [K02035]
MBOE_35540: ABC transporter substrate-binding protein [K02035]
MBOE_45460: peptide ABC transporter substrate-binding protein [K02035]
MBOE_46920: hypothetical protein [K02035]
MBOE_47310: ABC transporter substrate-binding protein [K02035]
MBOE_52270: ABC transporter substrate-binding protein [K02035]
MBOE_05870: ABC transporter permease [K02033]
MBOE_35530: peptide ABC transporter permease [K02033]
MBOE_47280: ABC transporter permease [K02033]
MBOE_52290: peptide ABC transporter permease [K02033]
MBOE_05860: ABC transporter permease [K02034]
MBOE_35520: ABC transporter permease [K02034]
MBOE_47290: ABC transporter permease [K02034]
dppC2 (MBOE_52300): peptide ABC transporter permease [K02034]
MBOE_05850: dipeptide/oligopeptide/nickel ABC transporter ATP-binding protein [K02031]
MBOE_35510: ABC transporter ATP-binding protein [K02031, K02032]
MBOE_47300: ABC transporter ATP-binding protein [K02031, K02032]
MBOE_52310: putative ABC transporter ATP-binding protein [K02031, K02032]
MBOE_05840: dipeptide/oligopeptide/nickel ABC transporter ATP-binding protein [K02032]
MBOE_12240: membrane protein insertase YidC [K03217]
secE (MBOE_62950): protein translocase subunit SecE [K03073]
secG (MBOE_45500): putative protein-export membrane protein SecG [K03075]
secY (MBOE_61610): protein translocase subunit SecY [K03076]
yajC (MBOE_46950): preprotein translocase subunit YajC [K03210]
secA2 (MBOE_40380): protein translocase subunit SecA 2 [K03070; EC 7.4.2.8]
secA1 (MBOE_55710): protein translocase subunit SecA 1 [K03070; EC 7.4.2.8]
ftsY (MBOE_51150): signal recognition particle receptor FtsY [K03110]
ffh (MBOE_51110): signal recognition particle protein [K03106; EC 3.6.5.4]
MBOE_44520: bacillolysin [K08777; EC 3.4.24.-]

[Compounds on the reference map, across all species]
Oxygen; Orthophosphate; Sulfate; Succinate semialdehyde; 4-Aminobutanoate; L-Noradrenaline; L-Adrenaline; L-Fucose; N-Butyryl-L-homoserine lactone; N-(3-Oxooctanoyl)homoserine lactone; N-Heptanoylhomoserine lactone; N-(3-Hydroxy-7-cis-tetradecenoyl)homoserine lactone; 2-Heptyl-3-hydroxy-quinolone; AI-2; 3',5'-Cyclic diGMP; CAI-1; N-Acyl-L-homoserine lactone; cis-11-Methyl-2-dodecenoic acid; 2-Heptyl-4(1H)-quinolone; N-(4-Coumaroyl)-L-homoserine lactone; (4S)-4-Hydroxy-5-phosphooxypentane-2,3-dione; N-(3-Hydroxybutanoyl)-L-homoserine lactone; N-Hexanoyl-L-homoserine lactone; N-(3-Oxohexanoyl)-L-homoserine lactone; N-Octanoyl-L-homoserine lactone; N-3-Hydroxyoctanoyl-L-homoserine lactone; N-3-Oxo-dodecanoyl-L-homoserine lactone; cis-2-Dodecenoic acid; AIP-1; CSP; CSP; Blp; SHP2; SHP3; cCF10; iCF10; cAD1; iAD1; ComX pheromone; PhrA pentapeptide; PhrC pentapeptide; PhrE pentapeptide; PhrF pentapeptide; PhrG pentapeptide; PhrH pentapeptide; PhrK pentapeptide; NprX peptide; PapR peptide; AIP-2; AIP-3; AIP-4; AgrD peptide; AgrD1 peptide; GBAP; R-THMF

[Related pathways]
Phenazine biosynthesis; Flagellar assembly
